RNA processing > organelle machinery > post-transcriptional gene expression regulation > plastidial mRNA chaperone (RLSB/BSF)
Medicago truncatula, MapMan bin assignment (PLAZA 5.0)

Identifier: 16.11.5.1
Parent bin: RNA processing > organelle machinery > post-transcriptional gene expression regulation

Genes assigned to this bin (1):
- Medtr1g097610
